# Carbon fixation pathways in prokaryotes - Mycoplasmopsis edwardii
KEGG pathway medw00720
Organism: Mycoplasmopsis edwardii (Prokaryotes > Bacteria > Mycoplasmatota > Mycoplasmopsis)
Derived from the reference map by orthology, which does not show that the pathway is active here.
Class: Metabolism > Energy metabolism

Carbon fixation is an important pathway for autotrophs living in various environments. Plants and cyanobacteria fix CO2 as organic compounds using solar energy mainly by the reductive pentose phosphate cycle (also called Calvin cycle, Calvin-Benson cycle, or Calvin-Benson-Bassham cycle). There are, at least, five additional carbon fixation pathways known to exist in autotrophic bacteria and archaea, which differ in reducing compounds, energy source, and oxygen sensitivity of enzymes. (i) The reductive citric acid cycle (Arnon-Buchanan cycle) is found in microaerophiles and anaerobes, such as green sulfur bacteria. In one complete turn of this cycle, four molecules of CO2 are fixed by the enzymes that are sensitive to oxygen, resulting in the production of one molecule of oxaloacetate, which is itself an intermediate of the cycle. (ii) The reductive acetyl-CoA pathway (Wood-Ljungdahl pathway) is found in strictly anaerobic bacteria and archaea (Proteobacteria, Planctomycetes, Spirochaetes, and Euryarchaeota), some of which are methane-forming. A bifunctional enzyme, carbon monoxide dehydrogenase/acetyl-CoA synthase, catalyzes the reactions from CO2 to CO and from CO2 to a methyl group, and then to generate acetyl-CoA. (iii) The 3-hydroxypropionate bicycle is found in some green non-sulphur bacteria of the family Chloroflexaceae. In one complete turn of this bicycle, three molecules of bicarbonate are converted into one molecule of pyruvate. In addition, this bicycle provides the secondary benefit of useful intermediates for biosynthesis: acetyl-CoA, glyoxylate, and succinyl-CoA. (iv) The hydroxypropionate-hydroxybutyrate cycle is found in aerobic Crenarchaeota, Acidianus, Metallosphaera, and Sulfolobales. Some of the intermediates and the carboxylation reactions are the same as in the 3-hydroxypropionate bicycle. One complete turn of this cycle generates two molecules of acetyl-CoA, one of which is reutilized in the the cycle and the other is removed for cell material biosynthesis. (v) The dicarboxylate-hydroxybutyrate cycle was named after its intermediates: succinate (a kind of dicarboxylate) and hydroxybutyrate. This cycle has been found only in Ignicoccus hospitals, a strictly anaerobic hyperthermophilic archaea. Recent genome study suggests that this cycle may exist in Desulfurococcales (to which Ignicoccus belongs) and Thermoproteales (a taxon close to the origin of archaea). The first half of the cycle, from acetyl-CoA to succinate-CoA, corresponds to the reductive citric acid cycle and the latter half of the cycle, from succinate-CoA to two molecules of acetyl-CoA, corresponds to the hydroxypropionate-hydroxybutyrate cycle.

Phosphate acetyltransferase-acetate kinase pathway, acetyl-CoA => acetate (module M00579, complete in this genome)
(1) Acetyl-CoA <=> Acetyl phosphate. Acetyl-CoA + Orthophosphate <=> CoA + Acetyl phosphate (R00230, EC 2.3.1.8). Catalysed by phosphate acetyltransferase: MCYN0517 (NCTC10132_00436).
(2) Acetyl phosphate <=> Acetate. ATP + Acetate <=> ADP + Acetyl phosphate (R00315, EC 2.7.2.1). Catalysed by acetate kinase: MCYN0802 (NCTC10132_00149).

Further reactions
* 10-Formyltetrahydrofolate => 5,10-Methenyltetrahydrofolate. 5,10-Methenyltetrahydrofolate + H2O <=> 10-Formyltetrahydrofolate + H+ (R01655, EC 3.5.4.9). Catalysed by methylenetetrahydrofolate dehydrogenase (NADP+) / methenyltetrahydrofolate cyclohydrolase: MCYN0549 (NCTC10132_00843).
* 5,10-Methenyltetrahydrofolate => 5,10-Methylenetetrahydrofolate. 5,10-Methylenetetrahydrofolate + NADP+ <=> 5,10-Methenyltetrahydrofolate + NADPH (R01220, EC 1.5.1.5). Catalysed by methylenetetrahydrofolate dehydrogenase (NADP+) / methenyltetrahydrofolate cyclohydrolase: MCYN0549.

Modules complete in this genome
* Phosphate acetyltransferase-acetate kinase pathway, acetyl-CoA => acetate (M00579)
